Organism: Hyphomonas atlantica. Proteins placed by automatic annotation (unreviewed entries).

Sub-pathway: N-formimidoyl-L-glutamate from L-histidine
Step 1 of 3: histidine ammonia-lyase (EC 4.3.1.3). Genes: hutH (HY36_15875, A0A059E3X2)
  L-histidine = trans-urocanate + NH4(+) [RHEA:21232]
Step 2 of 3: urocanate hydratase (EC 4.2.1.49). Genes: hutU (HY36_15890, A0A059E2R4)
  4-imidazolone-5-propanoate = trans-urocanate + H2O [RHEA:13101]
Step 3 of 3: imidazolonepropionase (EC 3.5.2.7). Genes: hutI (HY36_15870, A0A059E3J8)
  4-imidazolone-5-propanoate + H2O = N-formimidoyl-L-glutamate [RHEA:23660]

Pathway: L-histidine degradation into L-glutamate (amino-acid degradation) in Hyphomonas atlantica.
